Organism: Alishewanella jeotgali KCTC 22429. Proteins placed by automatic annotation (unreviewed entries).

Member: thymidylate synthase (EC 2.1.1.45). Genes: thyA (AJE_03676, H3ZBN0)
  dUMP + (6R)-5,10-methylene-5,6,7,8-tetrahydrofolate = 7,8-dihydrofolate + dTMP [RHEA:12104]

Pathway: dTTP biosynthesis (pyrimidine metabolism) in Alishewanella jeotgali KCTC 22429.
